Cobalamin transport and metabolism - Artemia franciscana
KEGG pathway afra04980
Organism: Artemia franciscana (Eukaryotes > Animals > other Arthropods > Crustaceans)
Projected from a reference pathway through KEGG orthologs, so not all of it need apply to this organism.
Only part of this genome's gene assignments is listed here.
Class: Organismal Systems > Digestive system

[Interactions and regulation (reference wiring, genes placed by orthology)]
  136028705 [MMAB] activates Cob(II)alamin by binding.
  Cobamide coenzyme activates 136031429 [MUT].
  Cobamide coenzyme binds 136040538 [MMAA].
  136040538 [MMAA] binds 136031429 [MUT].
  Hydroxocobalamin/Cyanocobalamin/Methylcobalamin activates 136030051 [MMACHC] by binding.
  [Methionine synthase]-cob(II)alamin activates 136037674 [MTRR] by binding.

[Genes]
  136029039: methionine synthase-like [K00548; EC 2.1.1.13]
  136037674: methionine synthase reductase-like [K00597; EC 1.16.1.8]
  136028705: corrinoid adenosyltransferase MMAB-like isoform X1 [K00798; EC 2.5.1.17]
  136031429: methylmalonyl-CoA mutase, mitochondrial-like [K01847; EC 5.4.99.2]
  136041590: lysosomal cobalamin transporter ABCD4-like [K05678; EC 7.6.2.8]
  136040538: GTPase [K07588; EC 3.6.5.-]
  136035646: peroxiredoxin 2-like [K13279; EC 1.11.1.24]
  136042905: peroxiredoxin-1-like [K13279; EC 1.11.1.24]
  136030051: cyanocobalamin reductase \/ alkylcobalamin dealkylase-like isoform X1 [K14618; EC 1.16.1.6, 2.5.1.151]
  136042482: zinc finger protein 143/76 [K20828]
